A KEGG organism pathway
Organism: Pseudomonas benzopyrenica (Prokaryotes > Bacteria > other Gammaproteobacteria > Pseudomonas)
The steps and any description are KEGG's general ones. This genome's genes are matched to them by orthology.
Only part of this genome's gene assignments is listed here.

## Reaction sequence 1 (genes listed for only part of it)
(1) Sulfur-carrier protein => Adenylyl-[sulfur-carrier protein]. Reaction R07459.
(2) Adenylyl-[sulfur-carrier protein] => Thiocarboxy-[sulfur-carrier protein]. [Enzyme]-S-sulfanylcysteine + Adenylyl-[sulfur-carrier protein] + Reduced acceptor <=> AMP + Thiocarboxy-[sulfur-carrier protein] + [Enzyme]-cysteine + Acceptor (R07461, EC 2.8.1.4). Catalysed by tRNA uracil 4-sulfurtransferase: thiI (V6W80_22155).
(3) New starting compound: Glycine => Iminoglycine. Glycine + Oxygen <=> Iminoglycine + Hydrogen peroxide (R07463, EC 1.4.3.19). Catalysed by glycine oxidase: thiO (V6W80_19530).
(4) 1-Deoxy-D-xylulose 5-phosphate + Iminoglycine + Thiocarboxy-[sulfur-carrier protein] => 2-[(2R,5Z)-2-Carboxy-4-methylthiazol-5(2H)-ylidene]ethyl phosphate. 1-Deoxy-D-xylulose 5-phosphate + Iminoglycine + Thiocarboxy-[sulfur-carrier protein] <=> 2-[(2R,5Z)-2-Carboxy-4-methylthiazol-5(2H)-ylidene]ethyl phosphate + Sulfur-carrier protein + 2 H2O (R10247, EC 2.8.1.10). Catalysed by thiazole synthase: V6W80_03270.
(5) 2-[(2R,5Z)-2-Carboxy-4-methylthiazol-5(2H)-ylidene]ethyl phosphate => 2-(2-Carboxy-4-methylthiazol-5-yl)ethyl phosphate. Reaction R09977.
(6) New starting compound: Aminoimidazole ribotide => 4-Amino-2-methyl-5-(phosphooxymethyl)pyrimidine. Aminoimidazole ribotide + S-Adenosyl-L-methionine <=> 4-Amino-2-methyl-5-(phosphooxymethyl)pyrimidine + 5'-Deoxyadenosine + L-Methionine + Formate + CO (R03472, EC 4.1.99.17). Catalysed by phosphomethylpyrimidine synthase: thiC (V6W80_19055).
(7) 4-Amino-2-methyl-5-(phosphooxymethyl)pyrimidine => 4-Amino-5-hydroxymethyl-2-methylpyrimidine diphosphate. Reaction R04509.
(8) 4-Amino-5-hydroxymethyl-2-methylpyrimidine diphosphate + 2-(2-Carboxy-4-methylthiazol-5-yl)ethyl phosphate => Thiamin monophosphate. 4-Amino-5-hydroxymethyl-2-methylpyrimidine diphosphate + 2-(2-Carboxy-4-methylthiazol-5-yl)ethyl phosphate <=> Thiamin monophosphate + Diphosphate + CO2 (R10712, EC 2.5.1.3). Catalysed by thiamine-phosphate pyrophosphorylase: thiE (V6W80_05445).
(9) Thiamin monophosphate => Thiamin diphosphate. ATP + Thiamin monophosphate <=> ADP + Thiamin diphosphate (R00617, EC 2.7.4.16). Catalysed by thiamine-monophosphate kinase: thiL (V6W80_21540).

## Further reactions
* Thiamin monophosphate => Thiamine. Thiamin monophosphate + H2O <=> Thiamine + Orthophosphate (R02135, EC 3.1.3.100). Catalysed by ribosome biogenesis GTPase / thiamine phosphate phosphatase: rsgA (V6W80_21355).
* 4-Amino-5-hydroxymethyl-2-methylpyrimidine diphosphate + 4-Methyl-5-(2-phosphooxyethyl)thiazole => Thiamin monophosphate. 4-Amino-5-hydroxymethyl-2-methylpyrimidine diphosphate + 4-Methyl-5-(2-phosphooxyethyl)thiazole <=> Diphosphate + Thiamin monophosphate (R03223, EC 2.5.1.3). Catalysed by thiamine-phosphate pyrophosphorylase: thiE.
* Thiamin diphosphate => Thiamin monophosphate. Thiamin diphosphate + H2O <=> Thiamin monophosphate + Orthophosphate (R00615, EC 3.6.1.-). Catalysed by ribosome biogenesis GTPase / thiamine phosphate phosphatase: rsgA.
* Thiamin diphosphate => Thiamin triphosphate. Thiamin diphosphate + ADP <=> Thiamin triphosphate + AMP (R11319, EC 2.7.4.3). Catalysed by adenylate kinase: adk (V6W80_04380).
* D-Glyceraldehyde 3-phosphate + Pyruvate => 1-Deoxy-D-xylulose 5-phosphate. Pyruvate + D-Glyceraldehyde 3-phosphate <=> 1-Deoxy-D-xylulose 5-phosphate + CO2 (R05636, EC 2.2.1.7). Catalysed by 1-deoxy-D-xylulose-5-phosphate synthase: dxs (V6W80_21520).

This pathway is Thiamine metabolism - Pseudomonas benzopyrenica.
KEGG pathway pben00730
Class: Metabolism > Metabolism of cofactors and vitamins
